Organism: Gallus gallus
Source: TargetScanHuman 8.0
Method: default predictions from seed matches in 3' UTRs; a lower score predicts stronger repression; sites lie in this species' sequence aligned to the human 3' UTR, and genes are matched by the human symbol

Cumulative weighted context++ score -0.4 or lower (34):
- GHR (growth hormone receptor)
- TAOK1 (TAO kinase 1)
- FAM168B (family with sequence similarity 168 member B)
- APP (amyloid beta precursor protein)
- INPP5A (inositol polyphosphate-5-phosphatase A)
- RICTOR (RPTOR independent companion of MTOR complex 2)
- WASL (Wiskott-Aldrich syndrome like)
- KAT2B (lysine acetyltransferase 2B)
- CDC14A (cell division cycle 14A)
- ZMYND8 (zinc finger MYND-type containing 8)
- DCUN1D4 (defective in cullin neddylation 1 domain containing 4)
- CLTA (clathrin light chain A)
- TBLX1 (transducin beta like X1)
- ATF7IP (activating transcription factor 7 interacting protein)
- IL1RAPL1 (interleukin 1 receptor accessory protein like 1)
- LCOR (ligand dependent nuclear receptor corepressor)
- ZNF654 (zinc finger protein 654)
- HGS (hepatocyte growth factor-regulated tyrosine kinase substrate)
- CPEB2 (cytoplasmic polyadenylation element binding protein 2)
- TARDBP (TAR DNA binding protein)
- ROCK2 (Rho associated coiled-coil containing protein kinase 2)
- DNAAF9 (dynein axonemal assembly factor 9)
- HMGA2 (high mobility group AT-hook 2)
- ARL15 (ADP ribosylation factor like GTPase 15)
- INHBA (inhibin beta A subunit)
- NCK1 (NCK adaptor protein 1)
- TET3 (tet methylcytosine dioxygenase 3)
- TAB2 (TGF-beta activated kinase 1/MAP3K7 binding protein 2)
- ADAMTS3 (ADAM metallopeptidase with thrombospondin type 1 motif 3)
- RAC1 (ras-related C3 botulinum toxin substrate 1 (rho family, small GTP binding protein Rac1))
- C9orf72 (C9orf72-SMCR8 complex subunit homolog)
- ANKRD11 (ankyrin repeat domain 11)
- RAB2A (RAB2A, member RAS oncogene family)
- PCGF3 (polycomb group ring finger 3)

Score from -0.4 to -0.2 (59):
COL24A1 TESK2 FOXO1 GNAQ ASH1L SNX18 BAZ1A ZFAND4 PGRMC2 KLF13 ZCCHC14 PROX1 TMEM110 MYH10 GAB1 CLOCK ATXN2 RSF1 GTF2A1 IL6ST LOC107048990 IPO7 TEAD1 ITPKC ASB7
ITGA8 RBM47 KIF5B ATXN7 MMGT1 ZEB2 PUM1 BACH2 ARID5B RNF38 PHAF1 SIK1 BACH1 RAB1B UTRN KDM6A SS18 LRRC17 PICALM UTY TNKS PAFAH1B2 TMEM55A FNBP1L STRN3
ANKS1A SUCO PLCB1 RHEB TGFBR1 RAB12 RBMS1 LRRC1 GNA12

Score weaker than -0.2, or not scored (72):
SP4, ZBTB10, BRWD3, HIPK1, SLC35F5, MYH9, ABI2, JMJD1C, TGFB2, RREB1, PTPN23, PAN3, ARHGAP12, ZNF827, MARK3, NFIB, CFL2, NHSL1, ZFR2, AC012123.1, SDC2, ZEB1, BNC2, FNDC3A, HMGB1,
TTBK2, SIK2, SNX16, TMEFF2, USP6NL, AKIRIN2, POMGNT1, FICD, MBD5, NCKAP1, MOCS1, ASAP2, DIRC2, WARS2, RERE, RAB14, PPP3CA, LRP1B, XPO1, PHF12, MARCKS, NOL7, HMGB3, DYNC1LI2, ZNF644,
MEIS1, MEF2C, SMURF2, ERG, SOX11, HECTD1, ZBTB20, PPP3R1, TFG, ARRDC3, TBL1XR1, NR3C1, ZFP36L2, CELF2, RBFOX2, QKI, FMNL2, MSI2, AHSA2, EML4, MLLT3, CASK

microRNA family: miR-142-3p (seed GUAGUGU)
Members: gga-miR-142-3p UGUAGUGUUUCCUACUUUAUGG
